Thiamine diphosphate biosynthesis in Natrialba asiatica DSM 12278

Class: Cofactor biosynthesis. Proteins placed by automatic annotation (unreviewed entries).

Sub-pathway: 4-methyl-5-(2-phosphoethyl)-thiazole from 5-(2-hydroxyethyl)-4-methylthiazole
Step 1 of 1: hydroxyethylthiazole kinase (EC 2.7.1.50). Genes: thiM (C481_18120, M0AKF9)
  5-(2-hydroxyethyl)-4-methylthiazole + ATP = 4-methyl-5-(2-phosphooxyethyl)-thiazole + ADP + H(+) [RHEA:24212]

Sub-pathway: thiamine phosphate from 4-amino-2-methyl-5-diphosphomethylpyrimidine and 4-methyl-5-(2-phosphoethyl)-thiazole
Step 1 of 1: thiamine phosphate synthase (EC 2.5.1.3). Genes: thiE (C481_18115, M0AJ13)
  4-methyl-5-(2-phosphooxyethyl)-thiazole + 4-amino-2-methyl-5-(diphosphooxymethyl)pyrimidine + H(+) = thiamine phosphate + diphosphate [RHEA:22328]
  2-[(2R,5Z)-2-carboxy-4-methylthiazol-5(2H)-ylidene]ethyl phosphate + 4-amino-2-methyl-5-(diphosphooxymethyl)pyrimidine + 2 H(+) = thiamine phosphate + CO2 + diphosphate [RHEA:47844]
  2-(2-carboxy-4-methylthiazol-5-yl)ethyl phosphate + 4-amino-2-methyl-5-(diphosphooxymethyl)pyrimidine + 2 H(+) = thiamine phosphate + CO2 + diphosphate [RHEA:47848]

Sub-pathway: thiamine diphosphate from thiamine phosphate
Step 1 of 1: thiamine-phosphate kinase (EC 2.7.4.16). Genes: thiL (C481_03982, M0B5H3)
  thiamine phosphate + ATP = thiamine diphosphate + ADP [RHEA:15913]

Not placed at a step:
Member: tRNA uracil 4-sulfurtransferase (EC 2.8.1.4). Genes: thiI (C481_11250, M0AR50)
  [ThiI sulfur-carrier protein]-S-sulfanyl-L-cysteine + a uridine in tRNA + 2 reduced [2Fe-2S]-[ferredoxin] + ATP + H(+) = [ThiI sulfur-carrier protein]-L-cysteine + a 4-thiouridine in tRNA + 2 oxidized [2Fe-2S]-[ferredoxin] + AMP + diphosphate [RHEA:24176]
  [ThiS sulfur-carrier protein]-C-terminal Gly-Gly-AMP + S-sulfanyl-L-cysteinyl-[cysteine desulfurase] + AH2 = [ThiS sulfur-carrier protein]-C-terminal-Gly-aminoethanethioate + L-cysteinyl-[cysteine desulfurase] + A + AMP + 2 H(+) [RHEA:43340]
Member: phosphomethylpyrimidine synthase (EC 4.1.99.17). Genes: thiC (C481_15050, M0AKV1)
  5-amino-1-(5-phospho-beta-D-ribosyl)imidazole + S-adenosyl-L-methionine = 4-amino-2-methyl-5-(phosphooxymethyl)pyrimidine + CO + 5'-deoxyadenosine + formate + L-methionine + 3 H(+) [RHEA:24840]
Member: sulfide-dependent adenosine diphosphate thiazole synthase (EC 2.4.2.59). Genes: thi4 (C481_14408, M0APX4)
  hydrogen sulfide + glycine + NAD(+) = ADP-5-ethyl-4-methylthiazole-2-carboxylate + nicotinamide + 3 H2O + H(+) [RHEA:55704]
